A KEGG organism pathway
Organism: Photobacterium gaetbulicola (Prokaryotes > Bacteria > other Gammaproteobacteria > Photobacterium)
Derived from the reference map by orthology, which does not show that the pathway is active here.

[Reactions]
* L-Aspartate => 4-Phospho-L-aspartate. ATP + L-Aspartate <=> ADP + 4-Phospho-L-aspartate (R00480, EC 2.7.2.4). Catalysed by aspartate kinase: H744_2c0626, H744_2c0844; bifunctional aspartokinase / homoserine dehydrogenase 1: H744_2c3241; bifunctional aspartokinase / homoserine dehydrogenase 2: H744_2c0521.
* Sulfate => Adenylyl sulfate. ATP + Sulfate <=> Diphosphate + Adenylyl sulfate (R00529, EC 2.7.7.4). Catalysed by sulfate adenylyltransferase subunit 1: H744_2c0011; sulfate adenylyltransferase subunit 2: H744_2c0012.
* Pyruvate + L-Aspartate 4-semialdehyde => (2S,4S)-4-Hydroxy-2,3,4,5-tetrahydrodipicolinate. L-Aspartate 4-semialdehyde + Pyruvate <=> (2S,4S)-4-Hydroxy-2,3,4,5-tetrahydrodipicolinate + H2O (R10147, EC 4.3.3.7). Catalysed by 4-hydroxy-tetrahydrodipicolinate synthase: H744_1c0282, H744_2c0992, H744_2c2540.
* (2S,4S)-4-Hydroxy-2,3,4,5-tetrahydrodipicolinate => 2,3,4,5-Tetrahydrodipicolinate. 2,3,4,5-Tetrahydrodipicolinate + NAD+ + H2O <=> (2S,4S)-4-Hydroxy-2,3,4,5-tetrahydrodipicolinate + NADH + H+ (R04198, EC 1.17.1.8). Catalysed by 4-hydroxy-tetrahydrodipicolinate reductase: H744_2c3197.
* (2S,4S)-4-Hydroxy-2,3,4,5-tetrahydrodipicolinate => 2,3,4,5-Tetrahydrodipicolinate. 2,3,4,5-Tetrahydrodipicolinate + NADP+ + H2O <=> (2S,4S)-4-Hydroxy-2,3,4,5-tetrahydrodipicolinate + NADPH + H+ (R04199, EC 1.17.1.8). Catalysed by 4-hydroxy-tetrahydrodipicolinate reductase: H744_2c3197.

[Other genes on the map]
* H744_2c1375: aspartate-semialdehyde dehydrogenase [K00133; EC 1.2.1.11]
* H744_2c2795: aspartate-semialdehyde dehydrogenase [K00133; EC 1.2.1.11]

This pathway is Monobactam biosynthesis - Photobacterium gaetbulicola.
KEGG pathway pgb00261
Class: Metabolism > Biosynthesis of other secondary metabolites
